Organism: Medicago truncatula
Source: MapMan bin assignment (PLAZA 5.0)

Genes assigned to this bin (3):
- Medtr1g012850
- Medtr3g106550
- Medtr4g116190

MapMan bin: Solute transport > channels > MCU calcium uniporter complex > regulator component MICU
Identifier: 24.3.15.2
Parent bin: Solute transport > channels > MCU calcium uniporter complex
